One subsystem of Gut microbiome atlas model msp_0496, a genome-scale metabolic model of unclassified Lachnospiraceae (metagenomic species pangenome msp_0496): 17 reactions.
The model file names no subsystems; reactions are grouped by the subsystem or pathway that their identifiers have in BiGG, VMH, KEGG or MetaCyc, so a group may be only a fragment of its pathway.

1. NAD+ phosphohydrolase, EC 3.6.1.22, 3.6.1.9
   H2O + NAD => AMP + Nicotinamide ribonucleotide  (cytosol)

2. ATP:nicotinamide-nucleotide adenylyltransferase, EC 2.7.7.1, 2.7.7.18
   ATP + Nicotinamide ribonucleotide <=> NAD + PPi  (cytosol)

3. Nicotinamide-D-ribonucleotide amidohydrolase, EC 3.5.1.42
   H2O + Nicotinamide ribonucleotide => NH3 + Nicotinate ribonucleotide  (cytosol)

4. Nicotinate D-ribonucleotide:pyrophosphate phosphoribosyltransferase, EC 2.4.2.11
   PPi + Nicotinate ribonucleotide <=> H+ + PRPP + Niacin  (cytosol)

5. Nicotinate-nucleotide:pyrophosphate phosphoribosyltransferase, EC 2.4.2.19
   CO2 + PPi + Nicotinate ribonucleotide <=> 2 H+ + PRPP + Quinolinate  (cytosol)

6. Nicotinate D-ribonucleoside:orthophosphate ribosyltransferase, EC 2.4.2.1
   Phosphate + Nicotinate D-ribonucleoside <=> Niacin + Ribose 1-phosphate  (cytosol)

7. N-Ribosylnicotinamide:orthophosphate ribosyltransferase, EC 2.4.2.1
   Phosphate + N-Ribosylnicotinamide <=> Nicotinamide + Ribose 1-phosphate  (cytosol)

8. Nicotinamide amidohydrolase, EC 3.5.1.19
   H2O + Nicotinamide => NH3 + Niacin  (cytosol)

9. ATP:nicotinamide-nucleotide adenylyltransferase, EC 2.7.7.1, 2.7.7.18
   ATP + Nicotinate ribonucleotide <=> PPi + Deamido-NAD  (cytosol)

10. Deamido-NAD+:L-glutamine amido-ligase (AMP-forming), EC 6.3.5.1
   H2O + ATP + L-Glutamine + Deamido-NAD => NAD + PPi + AMP + L-Glutamate  (cytosol)

11. Deamino-NAD+ nucleotidohydrolase, EC 3.6.1.9, 3.6.1.22
   H2O + Deamido-NAD => AMP + Nicotinate ribonucleotide  (cytosol)

12. Nicotinate D-ribonucleotide phosphohydrolase, EC 3.1.3.5
   H2O + Nicotinate ribonucleotide => Phosphate + H+ + Nicotinate D-ribonucleoside  (cytosol)

13. Nicotinamide ribonucleotide phosphohydrolase, EC 3.1.3.5
   H2O + Nicotinamide ribonucleotide => Phosphate + H+ + N-Ribosylnicotinamide  (cytosol)

14. ATP:NAD+ 2'-phosphotransferase, EC 2.7.1.23
   ATP + NAD => NADP + ADP  (cytosol)

15. L-aspartate oxidase, EC 1.4.3.16
   O2 + L-Aspartate => H2O2 + H+ + Iminoaspartate  (cytosol)

16. quinolinate synthase, EC 2.5.1.72
   Glycerone-phosphate + Iminoaspartate => 2 H2O + Phosphate + H+ + Quinolinate  (cytosol)

17. Pyrazinamidase, EC 3.5.1.-
   H2O + Maleamate => NH3 + Maleate  (cytosol)

Subsystem: Nicotinate and nicotinamide metabolism